UMP biosynthesis via salvage pathway in Tribolium castaneum

Class: Pyrimidine metabolism. Proteins placed by automatic annotation (unreviewed entries).

Sub-pathway: UMP from uridine
Step 1 of 1: uridine/cytidine kinase (EC 2.7.1.48). Genes: AUGUSTUS-3.0.2_11541 (TcasGA2_TC011541, D6W6C4), AUGUSTUS-3.0.2_00160 (TcasGA2_TC000160, A0A139WM57)
  uridine + ATP = UMP + ADP + H(+) [RHEA:16825]
  cytidine + ATP = CMP + ADP + H(+) [RHEA:24674]
Step 1 of 1: uridine/cytidine kinase (EC 2.7.1.48). Genes: AUGUSTUS-3.0.2_00160 (TcasGA2_TC000160, D6WCQ7)
  cytidine + ATP = CMP + ADP + H(+) [RHEA:24674]
  uridine + ATP = UMP + ADP + H(+) [RHEA:16825]
